A KEGG organism pathway
Organism: Aeoliella mucimassa (Prokaryotes > Bacteria > Planctomycetota > Aeoliella)
Projected from a reference pathway through KEGG orthologs, so not all of it need apply to this organism.
Only part of this genome's gene assignments is listed here.

Reactions:
trans-Cinnamate => cis-3-(3-Carboxyethenyl)-3,5-cyclohexadiene-1,2-diol. trans-Cinnamate + Oxygen + NADH + H+ <=> cis-3-(3-Carboxyethenyl)-3,5-cyclohexadiene-1,2-diol + NAD+ (R06783, EC 1.14.12.19). Catalysed by 3-phenylpropionate/trans-cinnamate dioxygenase ferredoxin component: nagAb_2 (Pan181_27070).
Phenylpropanoate => cis-3-(Carboxy-ethyl)-3,5-cyclo-hexadiene-1,2-diol. Phenylpropanoate + Oxygen + NADH + H+ <=> cis-3-(Carboxy-ethyl)-3,5-cyclo-hexadiene-1,2-diol + NAD+ (R06782, EC 1.14.12.19). Catalysed by 3-phenylpropionate/trans-cinnamate dioxygenase ferredoxin component: nagAb_2.
Phenylpyruvate <=> L-Phenylalanine. L-Phenylalanine + 2-Oxoglutarate <=> Phenylpyruvate + L-Glutamate (R00694, EC 2.6.1.1, 2.6.1.9). Catalysed by aspartate aminotransferase: aspC_1 (Pan181_05110); histidinol-phosphate aminotransferase: hisC (Pan181_22050).
L-Phenylalanine => 2-Phenylacetamide. L-Phenylalanine + Oxygen <=> 2-Phenylacetamide + CO2 (R00698, EC 1.11.1.21). Catalysed by catalase-peroxidase: katG (Pan181_29640).

Name of this pathway: Phenylalanine metabolism - Aeoliella mucimassa
KEGG pathway amuc00360
Class: Metabolism > Amino acid metabolism
